NAD biosynthesis in Halobacillus halophilus DSM 2266

Genome GCF_000284515.1 (Bacilli); 7 of 9 orthologous groups present.

- NadB, Aspartate oxidase (COG0029; EC 1.4.3.16): HBHAL_RS01365 (WP_014641529.1, 520 aa)
  L-aspartate + O2 = iminosuccinate + H2O2
- NadA, Quinolinate synthase (COG0379; EC 2.5.1.72): HBHAL_RS01355 (WP_014641527.1, 368 aa)
  iminosuccinate + dihydroxyacetone phosphate = quinolinate + phosphate + 2 H2O + H(+)
- NadC, Nicotinate-nucleotide pyrophosphorylase (COG0157; EC 2.4.2.19): HBHAL_RS01360 (WP_014641528.1, 287 aa)
  nicotinate beta-D-ribonucleotide + CO2 + diphosphate = quinolinate + 5-phospho-alpha-D-ribose 1-diphosphate + 2 H(+)
- PncB, Nicotinate phosphoribosyltransferase (COG1488; EC 6.3.4.21): HBHAL_RS13770 (WP_014644049.1, 373 aa)
  5-phospho-alpha-D-ribose 1-diphosphate + nicotinate + ATP + H2O = nicotinate beta-D-ribonucleotide + ADP + phosphate + diphosphate
- NadD, Nicotinate mononucleotide adenylyltransferase (COG1057; EC 2.7.7.18): HBHAL_RS12655 (WP_014643826.1, 191 aa)
  nicotinate beta-D-ribonucleotide + ATP + H(+) = deamido-NAD(+) + diphosphate
- NadE, NAD+ synthase (COG0171; EC 6.3.1.5): HBHAL_RS04535 (WP_014642180.1, 249 aa), HBHAL_RS12935 (WP_041601369.1, 245 aa)
  deamido-NAD(+) + NH4(+) + ATP = AMP + diphosphate + NAD(+) + H(+)
- PncC, Nicotinamide mononucleotide deamidase (COG1546; EC 3.5.1.42): HBHAL_RS10320 (WP_014643348.1, 413 aa)
  beta-nicotinamide D-ribonucleotide + H2O = nicotinate beta-D-ribonucleotide + NH4(+)
Not found in this genome: NadR (COG1056), NadR3 (COG3172)
